PlantSEED subsystem: Cuticular wax

Organism: Linum usitatissimum. PlantSEED functional roles with their genes and reactions; genes were assigned by protein similarity to curated Arabidopsis enzymes.

Long chain fatty acyl-CoA reductase [alcohol-forming] (EC 1.2.1.n2)
  genes: Lus10015974, Lus10016208, Lus10029336, Lus10000851, Lus10019187, Lus10036824, Lus10036821, Lus10020584, Lus10006264
  2 NADPH + 2 H+ + VERY-LONG-CHAIN-FATTY-ACYL-COA <=> 2 NADP + CoA + Very-Long-Chain-Alcohols
Long-chain-alcohol O-fatty-acyltransferase (EC 2.3.1.75)
  genes: Lus10030257, Lus10033680, Lus10017721, Lus10027887, Lus10004008
  Fatty-Acyl-CoA + Very-Long-Chain-Alcohols <=> CoA + Wax-Esters
Fatty aldehyde decarbonylase (EC 4.1.99.-)
  genes: Lus10011472, Lus10019510, Lus10011473, Lus10023110
  Very-Long-Chain-Aldehydes <=> CO + Alkanes
Diacylglycerol O-acyltransferase (EC 2.3.1.20)
  genes: Lus10030257, Lus10033680, Lus10017721, Lus10027887, Lus10004008, Lus10017154, Lus10021582, Lus10038034, Lus10009975, Lus10039135, Lus10039136, Lus10013796
  Butyryl-CoA + 1,2-dibutyrin <=> CoA + Tributyrin

Class: Lipids

MetaCyc pathways covered: cuticular wax biosynthesis